Bacterial secretion system - Falsirhodobacter algicola
KEGG pathway fap03070
Organism: Falsirhodobacter algicola (Prokaryotes > Bacteria > Alphaproteobacteria > Falsirhodobacter)
The steps and any description are KEGG's general ones. This genome's genes are matched to them by orthology.
Only part of this genome's gene assignments is listed here.
Class: Environmental Information Processing > Membrane transport

[Genes]
  secA (GR316_07080): preprotein translocase subunit SecA [K03070; EC 7.4.2.8]
  secB (GR316_09235): preprotein translocase subunit SecB [K03071]
  secD (GR316_04700): preprotein translocase subunit SecD [K03072]
  secE (GR316_09895): preprotein translocase subunit SecE [K03073]
  secF (GR316_04695): preprotein translocase subunit SecF [K03074]
  secG (GR316_01345): preprotein translocase subunit SecG [K03075]
  secY (GR316_10060): preprotein translocase subunit SecY [K03076]
  GR316_06095: signal recognition particle protein [K03106; EC 3.6.5.4]
  ftsY (GR316_00530): fused signal recognition particle receptor [K03110]
  tatA (GR316_03975): sec-independent protein translocase protein TatA [K03116]
  tatB (GR316_03970): sec-independent protein translocase protein TatB [K03117]
  tatC (GR316_03965): sec-independent protein translocase protein TatC [K03118]
  virB11 (GR316_13370): P-type DNA transfer ATPase VirB11 [K03196; EC 7.4.2.8]
  GR316_13330: VirB4 family type IV secretion/conjugal transfer ATPase [K03199; EC 7.4.2.8]
  virB9 (GR316_13360): type IV secretion system protein VirB9 [K03204]
  GR316_13375: type IV secretory system conjugative DNA transfer family protein [K03205; EC 7.4.2.8]
  yajC (GR316_04705): preprotein translocase subunit YajC [K03210]
  yidC (GR316_10155): YidC/Oxa1 family membrane protein insertase [K03217]
